Organism: Streptococcus pneumoniae TIGR4
Source: SPNE170187Cyc 17.0 (computationally predicted pathway/genome database)

Steps:
1. 5-phospho-α-D-ribose 1-diphosphate + L-glutamine + H2O => 5-phospho-β-D-ribosyl-amine + diphosphate + L-glutamate (EC 2.4.2.14)
   enzyme: amidophosphoribosyltransferase, encoded by SP_0046; located in cytoplasm
2. 5-phospho-β-D-ribosyl-amine + ATP + glycine => H+ + ADP + phosphate + 5-phospho-ribosyl-glycineamide (EC 6.3.4.13)
   enzyme: phosphoribosylamine--glycine ligase, encoded by SP_0051; located in cytoplasm
3. 10-formyl-tetrahydrofolate + 5-phospho-ribosyl-glycineamide => H+ + tetrahydrofolate + 5'-phosphoribosyl-N-formylglycineamide (EC 2.1.2.2)
   enzyme: phosphoribosylglycinamide formyltransferase, encoded by purN (SP_0048); located in cytoplasm
4. ATP + 5'-phosphoribosyl-N-formylglycineamide + L-glutamine + H2O => H+ + L-glutamate + ADP + phosphate + 5-phosphoribosyl-N-formylglycineamidine (EC 6.3.5.3)
   enzyme: phosphoribosylformylglycinamidine synthase, encoded by SP_0045; located in cytoplasm
5. ATP + 5-phosphoribosyl-N-formylglycineamidine => H+ + ADP + phosphate + 5-amino-1-(5-phospho-D-ribosyl)imidazole (EC 6.3.3.1)
   enzyme: phosphoribosylaminoimidazole synthetase, encoded by SP_0047; located in cytoplasm
6. 5-amino-1-(5-phospho-D-ribosyl)imidazole + CO2 => 2 H+ + 5-amino-1-(5-phospho-D-ribosyl)imidazole-4-carboxylate (EC 4.1.1.21)
   enzyme: phosphoribosylaminoimidazole carboxylase catalytic subunit, encoded by SP_0053; located in cytoplasm
   enzyme: phosphoribosylaminoimidazole carboxylase ATPase subunit, encoded by SP_0054; located in cytoplasm
7. ATP + 5-amino-1-(5-phospho-D-ribosyl)imidazole-4-carboxylate + L-aspartate => H+ + ADP + phosphate + 5'-phosphoribosyl-4-(N-succinocarboxamide)-5-aminoimidazole (EC 6.3.2.6)
   enzyme: phosphoribosylaminoimidazole-succinocarboxamide synthase, encoded by SP_0044; located in cytoplasm
8. 5'-phosphoribosyl-4-(N-succinocarboxamide)-5-aminoimidazole => fumarate + aminoimidazole carboxamide ribonucleotide (EC 4.3.2.2)
   enzyme: adenylosuccinate lyase, encoded by SP_0056; located in cytoplasm
9. 10-formyl-tetrahydrofolate + aminoimidazole carboxamide ribonucleotide => tetrahydrofolate + phosphoribosyl-formamido-carboxamide (EC 2.1.2.3)
   enzyme: bifunctional phosphoribosylaminoimidazolecarboxamide formyltransferase/IMP cyclohydrolase, encoded by purH (SP_0050); located in cytoplasm
10. phosphoribosyl-formamido-carboxamide => IMP + H2O (EC 3.5.4.10)
   enzyme: IMP cyclohydrolase, encoded by purH (SP_0050); located in cytoplasm; evidence: computational, PMID 15189570
11. IMP + H2O + NAD+ => XMP + NADH + H+ (EC 1.1.1.205)
   enzyme: inosine 5'-monophosphate dehydrogenase, encoded by SP_2228; located in cytoplasm
12. XMP + H2O + L-glutamine + ATP => 2 H+ + L-glutamate + GMP + diphosphate + AMP (EC 6.3.5.2)
   enzyme: GMP synthase, encoded by guaA (SP_1445); located in cytoplasm
   enzyme: glutamine amidotransferase subunit PdxT, encoded by SP_1467; located in cytoplasm
   enzyme: glutamine amidotransferase, encoded by SP_1089; located in cytoplasm
13. L-aspartate + IMP + GTP => 2 H+ + adenylo-succinate + phosphate + GDP (EC 6.3.4.4)
   enzyme: adenylosuccinate synthetase, encoded by SP_0019; located in cytoplasm
   follows step 10
14. adenylo-succinate => fumarate + AMP (EC 4.3.2.2)
   enzyme: adenylosuccinate lyase, encoded by SP_0056; located in cytoplasm

Genes (15): SP_0046, SP_0051, purN, SP_0045, SP_0047, SP_0053, SP_0054, SP_0044, SP_0056, purH, SP_2228, guaA, SP_1467, SP_1089, SP_0019

The pathway described above is: purine nucleotides de novo biosynthesis II

Identifier: PWY-841
Synonyms: purine biosynthesis 2
Pathway class: Purine Nucleotides De Novo Biosynthesis
Sub-pathways: inosine-5'-phosphate biosynthesis II; 5-aminoimidazole ribonucleotide biosynthesis I
Linked pathways: 5-amino-1-(5-phospho-D-ribosyl)imidazole -> superpathway of thiamin diphosphate biosynthesis I
Evidence: computational
